A KEGG organism pathway
Organism: Lentibacter algarum (Prokaryotes > Bacteria > Alphaproteobacteria > Lentibacter)
Derived from the reference map by orthology, which does not show that the pathway is active here.

[Reactions]
  Succinate + Quinone => Fumarate + Hydroquinone. Quinone + Succinate <=> Hydroquinone + Fumarate (R02164, EC 1.3.5.1). Catalysed by succinate dehydrogenase flavoprotein subunit: sdhA (LentiSH36_00615); succinate dehydrogenase iron-sulfur subunit: sdhB (LentiSH36_00617); succinate dehydrogenase cytochrome b subunit: sdhC (LentiSH36_00613); succinate dehydrogenase membrane anchor subunit: sdhD (LentiSH36_00614).
  Ubiquinone + NADH + H+ => Ubiquinol + NAD+. Ubiquinone + NADH + H+ + 4 H+ <=> Ubiquinol + NAD+ + 4 H+ (R11945, EC 7.1.1.2). Catalysed by NADH-quinone oxidoreductase subunit A: nuoA (LentiSH36_00973); NADH-quinone oxidoreductase subunit B: nuoB (LentiSH36_00974); NADH-quinone oxidoreductase subunit C: nuoC (LentiSH36_00975); NADH-quinone oxidoreductase subunit D: nuoD (LentiSH36_00976); NADH-quinone oxidoreductase subunit E: nqo2_1 (LentiSH36_00977); NADH-quinone oxidoreductase subunit F: nuoF (LentiSH36_00980); NADH-quinone oxidoreductase subunit G: nuoG (LentiSH36_00985); NADH-quinone oxidoreductase subunit H: nuoH (LentiSH36_00987); NADH-quinone oxidoreductase subunit I: nuoI (LentiSH36_00988); NADH-quinone oxidoreductase subunit J: nuoJ (LentiSH36_00990); NADH-quinone oxidoreductase subunit K: nuoK (LentiSH36_00991); NADH-quinone oxidoreductase subunit L: nuoL (LentiSH36_00992); NADH-quinone oxidoreductase subunit M: nuoM (LentiSH36_00993); NADH-quinone oxidoreductase subunit N: nuoN (LentiSH36_00994).

[Other genes on the map]
  petA (LentiSH36_02614): ubiquinol-cytochrome c reductase iron-sulfur subunit [K00411; EC 7.1.1.8]
  petB (LentiSH36_02615): cytochrome b [K00412]
  petC (LentiSH36_02616): cytochrome c1 [K00413]
  ctaB (LentiSH36_00301): protoheme IX farnesyltransferase CtaB [K02257; EC 2.5.1.141]
  ctaE (LentiSH36_00298): cytochrome c oxidase subunit 3 [K02276; EC 7.1.1.9]
  ctaD (LentiSH36_01833): cytochrome c oxidase subunit 1-beta [K02274; EC 7.1.1.9]
  ctaC (LentiSH36_00302): cytochrome c oxidase subunit 2 [K02275; EC 7.1.1.9]
  ctaG (LentiSH36_00299): cytochrome c oxidase assembly protein CtaG [K02258]
  ctaA (LentiSH36_01292): heme A synthase CtaA [K02259; EC 1.17.99.9]
  LentiSH36_02440: cytochrome c oxidase, cbb3-type, subunit I [K00404; EC 7.1.1.9]
  ccoO (LentiSH36_02439): cytochrome c oxidase subunit 2 [K00405]
  cccQ (LentiSH36_02438): cytochrome c oxidase subunit 4 [K00407]
  ccoP (LentiSH36_02437): cytochrome c oxidase subunit 3 [K00406]
  LentiSH36_01011: Cytochrome c2 [K08738]
  LentiSH36_01830: cytochrome c [K08738]
  cycM (LentiSH36_02448): cytochrome c-552 [K08738]
  atpA (LentiSH36_00572): ATP synthase subunit alpha [K02111; EC 7.1.2.2, 7.2.2.1]
  atpD (LentiSH36_00574): ATP synthase subunit beta [K02112; EC 7.1.2.2, 7.2.2.1]
  atpG (LentiSH36_00573): ATP synthase gamma chain [K02115]
  atpH (LentiSH36_00571): ATP synthase delta chain [K02113]
  atpC (LentiSH36_00575): ATP synthase epsilon chain [K02114]
  atpB (LentiSH36_02346): ATP synthase a chain [K02108]
  atpF (LentiSH36_02343): ATP synthase B chain [K02109]
  atpX (LentiSH36_02344): ATP synthase B' chain [K02109]
  atpE (LentiSH36_02345): ATP synthase C chain [K02110]
  LentiSH36_01905: putative manganese-dependent inorganic pyrophosphatase [K15986; EC 3.6.1.1]
  ppk (LentiSH36_01710): Polyphosphate kinase [K00937; EC 2.7.4.1]
  LentiSH36_01174: putative polyphosphate kinase 2 [K22468; EC 2.7.4.34]
  LentiSH36_02154: putative polyphosphate kinase [K22468; EC 2.7.4.34]

This pathway is Oxidative phosphorylation - Lentibacter algarum.
KEGG pathway lalg00190
Class: Metabolism > Energy metabolism

[Modules complete in this genome]
  Cytochrome c oxidase, cbb3-type (M00156)
  NADH:quinone oxidoreductase, prokaryotes (M00144)
  Succinate dehydrogenase, prokaryotes (M00149)
  Cytochrome bc1 complex respiratory unit (M00151)
  Cytochrome c oxidase, prokaryotes (M00155)
  F-type ATPase, prokaryotes and chloroplasts (M00157)
